Riboflavin biosynthesis in Vibrio marinisediminis

Class: Cofactor biosynthesis. Proteins placed by automatic annotation (unreviewed entries).

Sub-pathway: 2-hydroxy-3-oxobutyl phosphate from D-ribulose 5-phosphate
Step 1 of 1: 3,4-dihydroxy-2-butanone-4-phosphate synthase (EC 4.1.99.12). Genes: ribB (H2O73_13350, A0A7W2IUJ9)
  D-ribulose 5-phosphate = (2S)-2-hydroxy-3-oxobutyl phosphate + formate + H(+) [RHEA:18457]

Sub-pathway: 5-amino-6-(D-ribitylamino)uracil from GTP
Step 1 of 4: GTP cyclohydrolase II (EC 3.5.4.25). Genes: ribA (H2O73_04515, A0A7W2IT29)
  GTP + 4 H2O = 2,5-diamino-6-hydroxy-4-(5-phosphoribosylamino)-pyrimidine + formate + 2 phosphate + 3 H(+) [RHEA:23704]
Step 2 of 4: diaminohydroxyphosphoribosylaminopyrimidine deaminase (EC 3.5.4.26); 5-amino-6-(5-phosphoribosylamino)uracil reductase (EC 1.1.1.193). Genes: ribD (H2O73_13340, A0A7W2IU77)
  2,5-diamino-6-hydroxy-4-(5-phosphoribosylamino)-pyrimidine + H2O + H(+) = 5-amino-6-(5-phospho-D-ribosylamino)uracil + NH4(+) [RHEA:21868]
  5-amino-6-(5-phospho-D-ribitylamino)uracil + NADP(+) = 5-amino-6-(5-phospho-D-ribosylamino)uracil + NADPH + H(+) [RHEA:17845]

Sub-pathway: riboflavin from 2-hydroxy-3-oxobutyl phosphate and 5-amino-6-(D-ribitylamino)uracil
Step 1 of 2: 6,7-dimethyl-8-ribityllumazine synthase (EC 2.5.1.78). Genes: ribE (H2O73_13355, A0A7W2IUF6)
  (2S)-2-hydroxy-3-oxobutyl phosphate + 5-amino-6-(D-ribitylamino)uracil = 6,7-dimethyl-8-(1-D-ribityl)lumazine + phosphate + 2 H2O + H(+) [RHEA:26152]
